Vesicle trafficking > ER export trafficking > vesicle tethering > TRAPP-I tethering complex > component TRAPPC2/TRS20
Cucumis sativus L., MapMan bin assignment (PLAZA 5.0)

Identifier: 22.1.3.1.2
Parent bin: Vesicle trafficking > ER export trafficking > vesicle tethering > TRAPP-I tethering complex

Genes assigned to this bin (1):
- CsaV3_2G019710
